EMBL GEMs Granulicella pectinivorans DSM 21001: Cell Envelope Biosynthesis
Organism: Granulicella pectinivorans DSM 21001
113 reactions and 43 genes.
The model file names no subsystems; reactions are grouped by the subsystem or pathway that their identifiers have in BiGG, VMH, KEGG or MetaCyc, so a group may be only a fragment of its pathway.

1. 3-oxoacyl-[acyl-carrier-protein] reductase (n-C4:0), EC 1.1.1.100
   Acetoacetyl-ACP + H+ + NADPH <=> (3R)-3-Hydroxyacyl-[acyl-carrier protein] + NADP+  (cytosol)
   Genes: WP_089835620.1 or WP_089836188.1 or WP_089838147.1 or WP_089839402.1 or WP_089841758.1

2. 3-hydroxyacyl-[acyl-carrier-protein] dehydratase (n-C4:0), EC 4.2.1.58
   (3R)-3-Hydroxyacyl-[acyl-carrier protein] => But-2-enoyl-[acyl-carrier protein] + H2O  (cytosol)
   Genes: WP_089835546.1

3. Enoyl-[acyl-carrier-protein] reductase (NADH) (n-C4:0), EC 2.3.1.-
   But-2-enoyl-[acyl-carrier protein] + H+ + NADH => Butyryl-ACP (n-C4:0ACP) + NAD+  (cytosol)
   Genes: WP_089840321.1

4. 3-oxoacyl-[acyl-carrier-protein] synthase (n-C6:0), EC 2.3.1.86
   Butyryl-ACP (n-C4:0ACP) + H+ + Malonyl-[acyl-carrier protein] => 3-Oxohexanoyl-[acyl-carrier protein] + Acyl carrier protein + CO2  (cytosol)
   Genes: WP_089835648.1 or WP_089837869.1 or WP_089842574.1

5. 3-oxoacyl-[acyl-carrier-protein] reductase (n-C6:0), EC 2.3.1.86
   3-Oxohexanoyl-[acyl-carrier protein] + H+ + NADPH <=> (R)-3-Hydroxyhexanoyl-[acyl-carrier protein] + NADP+  (cytosol)
   Genes: WP_089835620.1 or WP_089836188.1 or WP_089838147.1 or WP_089839402.1 or WP_089841758.1

6. 3-hydroxyacyl-[acyl-carrier-protein] dehydratase (n-C6:0), EC 4.2.1.59
   (R)-3-Hydroxyhexanoyl-[acyl-carrier protein] => H2O + Trans-Hex-2-enoyl-[acyl-carrier protein]  (cytosol)
   Genes: WP_089835546.1

7. Enoyl-[acyl-carrier-protein] reductase (NADH) (n-C6:0), EC 2.3.1.-
   H+ + NADH + Trans-Hex-2-enoyl-[acyl-carrier protein] => Hexanoyl-ACP (n-C6:0ACP) + NAD+  (cytosol)
   Genes: WP_089840321.1

8. 3-oxoacyl-[acyl-carrier-protein] synthase (n-C8:0), EC 2.3.1.86
   H+ + Hexanoyl-ACP (n-C6:0ACP) + Malonyl-[acyl-carrier protein] => 3-Oxooctanoyl-[acyl-carrier protein] + Acyl carrier protein + CO2  (cytosol)
   Genes: WP_089835648.1 or WP_089837869.1 or WP_089842574.1

9. 3-oxoacyl-[acyl-carrier-protein] reductase (n-C8:0), EC 2.3.1.86
   3-Oxooctanoyl-[acyl-carrier protein] + H+ + NADPH <=> (R)-3-Hydroxyoctanoyl-[acyl-carrier protein] + NADP+  (cytosol)
   Genes: WP_089835620.1 or WP_089836188.1 or WP_089838147.1 or WP_089839402.1 or WP_089841758.1

10. 3-hydroxyacyl-[acyl-carrier-protein] dehydratase (n-C8:0), EC 4.2.1.59
   (R)-3-Hydroxyoctanoyl-[acyl-carrier protein] => H2O + Trans-Oct-2-enoyl-[acyl-carrier protein]  (cytosol)
   Genes: WP_089835546.1

11. Enoyl-[acyl-carrier-protein] reductase (NADH) (n-C8:0), EC 2.3.1.-
   H+ + NADH + Trans-Oct-2-enoyl-[acyl-carrier protein] => NAD+ + Octanoyl-ACP (n-C8:0ACP)  (cytosol)
   Genes: WP_089840321.1

12. 3-oxoacyl-[acyl-carrier-protein] synthase (n-C10:0), EC 2.3.1.86
   H+ + Malonyl-[acyl-carrier protein] + Octanoyl-ACP (n-C8:0ACP) => 3-Oxodecanoyl-[acyl-carrier protein] + Acyl carrier protein + CO2  (cytosol)
   Genes: WP_089835648.1 or WP_089837869.1 or WP_089842574.1

13. 3-oxoacyl-[acyl-carrier-protein] reductase (n-C10:0), EC 2.3.1.86
   3-Oxodecanoyl-[acyl-carrier protein] + H+ + NADPH <=> (R)-3-Hydroxydecanoyl-[acyl-carrier protein] + NADP+  (cytosol)
   Genes: WP_089835620.1 or WP_089836188.1 or WP_089838147.1 or WP_089839402.1 or WP_089841758.1

14. 3-hydroxyacyl-[acyl-carrier-protein] dehydratase (n-C10:0), EC 4.2.1.59
   (R)-3-Hydroxydecanoyl-[acyl-carrier protein] => H2O + Trans-Dec-2-enoyl-[acyl-carrier protein]  (cytosol)
   Genes: WP_089835546.1

15. Enoyl-[acyl-carrier-protein] reductase (NADH) (n-C10:0), EC 2.3.1.-
   H+ + NADH + Trans-Dec-2-enoyl-[acyl-carrier protein] => Decanoyl-ACP (n-C10:0ACP) + NAD+  (cytosol)
   Genes: WP_089840321.1

16. 3-oxoacyl-[acyl-carrier-protein] synthase (n-C12:0), EC 2.3.1.86
   Decanoyl-ACP (n-C10:0ACP) + H+ + Malonyl-[acyl-carrier protein] => 3-Oxododecanoyl-[acyl-carrier protein] + Acyl carrier protein + CO2  (cytosol)
   Genes: WP_089835648.1 or WP_089837869.1 or WP_089842574.1

17. 3-oxoacyl-[acyl-carrier-protein] reductase (n-C12:0), EC 2.3.1.86
   3-Oxododecanoyl-[acyl-carrier protein] + H+ + NADPH <=> (R)-3-Hydroxydodecanoyl-[acyl-carrier protein] + NADP+  (cytosol)
   Genes: WP_089835620.1 or WP_089836188.1 or WP_089838147.1 or WP_089839402.1 or WP_089841758.1

18. 3-hydroxyacyl-[acyl-carrier-protein] dehydratase (n-C12:0), EC 4.2.1.59
   (R)-3-Hydroxydodecanoyl-[acyl-carrier protein] => H2O + Trans-Dodec-2-enoyl-[acyl-carrier protein]  (cytosol)
   Genes: WP_089835546.1

19. Enoyl-[acyl-carrier-protein] reductase (NADH) (n-C12:0), EC 2.3.1.-
   H+ + NADH + Trans-Dodec-2-enoyl-[acyl-carrier protein] => Dodecanoyl-ACP (n-C12:0ACP) + NAD+  (cytosol)
   Genes: WP_089840321.1

20. 3-oxoacyl-[acyl-carrier-protein] synthase (n-C14:0), EC 2.3.1.86
   Dodecanoyl-ACP (n-C12:0ACP) + H+ + Malonyl-[acyl-carrier protein] => 3-Oxotetradecanoyl-[acyl-carrier protein] + Acyl carrier protein + CO2  (cytosol)
   Genes: WP_089835648.1 or WP_089837869.1 or WP_089842574.1

21. 3-oxoacyl-[acyl-carrier-protein] reductase (n-C14:0), EC 2.3.1.86
   3-Oxotetradecanoyl-[acyl-carrier protein] + H+ + NADPH <=> (R)-3-Hydroxytetradecanoyl-[acyl-carrier protein] + NADP+  (cytosol)
   Genes: WP_089835620.1 or WP_089836188.1 or WP_089838147.1 or WP_089839402.1 or WP_089841758.1

22. 3-hydroxyacyl-[acyl-carrier-protein] dehydratase (n-C14:0), EC 4.2.1.59
   (R)-3-Hydroxytetradecanoyl-[acyl-carrier protein] => H2O + Trans-Tetradec-2-enoyl-[acyl-carrier protein]  (cytosol)
   Genes: WP_089835546.1

23. Enoyl-[acyl-carrier-protein] reductase (NADH) (n-C14:0), EC 2.3.1.-
   H+ + NADH + Trans-Tetradec-2-enoyl-[acyl-carrier protein] => Myristoyl-ACP (n-C14:0ACP) + NAD+  (cytosol)
   Genes: WP_089840321.1

24. 3-oxoacyl-[acyl-carrier-protein] synthase (n-C16:0), EC 2.3.1.86
   H+ + Malonyl-[acyl-carrier protein] + Myristoyl-ACP (n-C14:0ACP) => 3-Oxohexadecanoyl-[acyl-carrier protein] + Acyl carrier protein + CO2  (cytosol)
   Genes: WP_089835648.1 or WP_089837869.1 or WP_089842574.1

25. 3-oxoacyl-[acyl-carrier-protein] reductase (n-C16:0), EC 2.3.1.86
   3-Oxohexadecanoyl-[acyl-carrier protein] + H+ + NADPH <=> R-3-hydroxypalmitoyl-[acyl-carrier protein] + NADP+  (cytosol)
   Genes: WP_089835620.1 or WP_089836188.1 or WP_089838147.1 or WP_089839402.1 or WP_089841758.1

26. 3-hydroxyacyl-[acyl-carrier-protein] dehydratase (n-C16:0), EC 4.2.1.59
   R-3-hydroxypalmitoyl-[acyl-carrier protein] => H2O + Trans-Hexadec-2-enoyl-[acyl-carrier protein]  (cytosol)
   Genes: WP_089835546.1

27. Enoyl-[acyl-carrier-protein] reductase (NADH) (n-C16:0), EC 1.3.1.9
   H+ + NADH + Trans-Hexadec-2-enoyl-[acyl-carrier protein] => NAD+ + Palmitoyl-ACP (n-C16:0ACP)  (cytosol)
   Genes: WP_089840321.1

28. 3-oxoacyl-[acyl-carrier-protein] synthase (n-C18:0), EC 2.3.1.41
   H+ + Malonyl-[acyl-carrier protein] + Palmitoyl-ACP (n-C16:0ACP) => 3-Oxooctadecanoyl-[acyl-carrier protein] + Acyl carrier protein + CO2  (cytosol)
   Genes: WP_089835648.1 or WP_089837869.1 or WP_089842574.1

29. 3-oxoacyl-[acyl-carrier-protein] reductase (n-C18:0), EC 1.1.1.100
   3-Oxooctadecanoyl-[acyl-carrier protein] + H+ + NADPH <=> (R)-3-Hydroxyoctadecanoyl-[acyl-carrier protein] + NADP+  (cytosol)
   Genes: WP_089835620.1 or WP_089836188.1 or WP_089838147.1 or WP_089839402.1 or WP_089841758.1

30. 3-hydroxyacyl-[acyl-carrier-protein] dehydratase (n-C18:0), EC 4.2.1.61
   (R)-3-Hydroxyoctadecanoyl-[acyl-carrier protein] => H2O + Trans-octadec-2-enoyl-[acyl-carrier protein]  (cytosol)
   Genes: WP_089835546.1

31. Enoyl-[acyl-carrier-protein] reductase (NADH) (n-C18:0), EC 1.3.1.9
   H+ + NADH + Trans-octadec-2-enoyl-[acyl-carrier protein] => NAD+ + Octadecanoyl-ACP (n-C18:0ACP)  (cytosol)
   Genes: WP_089840321.1

32. Enoyl-[acyl-carrier-protein] reductase (NADPH) (n-C18:0), EC 1.3.1.10
   H+ + NADPH + Trans-octadec-2-enoyl-[acyl-carrier protein] => NADP+ + Octadecanoyl-ACP (n-C18:0ACP)  (cytosol)
   Genes: WP_089840321.1

33. Acyl-[acyl-carrier-protein] synthetase (n-C14:0), EC 6.2.1.20
   Acyl carrier protein + ATP + Tetradecanoate (n-C14:0) => AMP + Myristoyl-ACP (n-C14:0ACP) + Diphosphate  (cytosol)
   Genes: WP_089837088.1

34. Acyl-[acyl-carrier-protein] synthetase  (n-C14:1), EC 6.2.1.20
   Acyl carrier protein + ATP + Tetradecenoate (n-C14:1) => AMP + Diphosphate + Cis-tetradec-7-enoyl-[acyl-carrier protein] (n-C14:1)  (cytosol)
   Genes: WP_089837088.1

35. 3-oxoacyl-[acyl-carrier-protein] synthase (n-C16:1), EC 2.3.1.41
   H+ + Malonyl-[acyl-carrier protein] + Cis-tetradec-7-enoyl-[acyl-carrier protein] (n-C14:1) => 3-oxo-cis-palm-9-eoyl-[acyl-carrier protein] + Acyl carrier protein + CO2  (cytosol)
   Genes: WP_089835648.1 or WP_089837869.1 or WP_089842574.1

36. 3-oxoacyl-[acyl-carrier-protein] reductase (n-C16:1), EC 1.1.1.100
   3-oxo-cis-palm-9-eoyl-[acyl-carrier protein] + H+ + NADPH => (R)-3-hydroxy-cis-palm-9-eoyl-[acyl-carrier protein] + NADP+  (cytosol)
   Genes: WP_089835620.1 or WP_089836188.1 or WP_089838147.1 or WP_089839402.1 or WP_089841758.1

37. 3-hydroxyacyl-[acyl-carrier-protein] dehydratase (n-C16:1), EC 4.2.1.61
   (R)-3-hydroxy-cis-palm-9-eoyl-[acyl-carrier protein] => H2O + Trans-3-cis-9-palmitoleoyl-[acyl-carrier protein]  (cytosol)
   Genes: WP_089835546.1

38. Enoyl-[acyl-carrier-protein] reductase (NADH) (n-C16:1), EC 1.3.1.9
   H+ + NADH + Trans-3-cis-9-palmitoleoyl-[acyl-carrier protein] => Cis-hexadec-9-enoyl-[acyl-carrier protein] (n-C16:1) + NAD+  (cytosol)
   Genes: WP_089840321.1

39. 3-oxoacyl-[acyl-carrier-protein] synthase (n-C18:1), EC 2.3.1.179
   H+ + Cis-hexadec-9-enoyl-[acyl-carrier protein] (n-C16:1) + Malonyl-[acyl-carrier protein] => 3-oxo-cis-vacc-11-enoyl-[acyl-carrier protein] + Acyl carrier protein + CO2  (cytosol)
   Genes: WP_089835648.1 or WP_089837869.1 or WP_089842574.1

40. 3-oxoacyl-[acyl-carrier-protein] reductase (n-C18:1), EC 1.1.1.100
   3-oxo-cis-vacc-11-enoyl-[acyl-carrier protein] + H+ + NADPH => (R)-3-hydroxy-cis-vacc-11-enoyl-[acyl-carrier protein] + NADP+  (cytosol)
   Genes: WP_089835620.1 or WP_089836188.1 or WP_089838147.1 or WP_089839402.1 or WP_089841758.1

41. 3-hydroxyacyl-[acyl-carrier-protein] dehydratase (n-C18:1), EC 4.2.1.61
   (R)-3-hydroxy-cis-vacc-11-enoyl-[acyl-carrier protein] => H2O + Trans-3-cis-11-vacceoyl-[acyl-carrier protein]  (cytosol)
   Genes: WP_089835546.1

42. Enoyl-[acyl-carrier-protein] reductase (NADH) (n-C18:1), EC 1.3.1.9
   H+ + NADH + Trans-3-cis-11-vacceoyl-[acyl-carrier protein] => NAD+ + Cis-octadec-11-enoyl-[acyl-carrier protein] (n-C18:1)  (cytosol)
   Genes: WP_089840321.1

43. Enoyl-[acyl-carrier-protein] reductase (NADPH) (n-C18:1), EC 1.3.1.10
   H+ + NADPH + Trans-3-cis-11-vacceoyl-[acyl-carrier protein] => NADP+ + Cis-octadec-11-enoyl-[acyl-carrier protein] (n-C18:1)  (cytosol)
   Genes: WP_089840321.1

44. Acyl-[acyl-carrier-protein] synthetase  (n-C16:0), EC 6.2.1.20
   Acyl carrier protein + ATP + Hexadecanoate (n-C16:0) => AMP + Palmitoyl-ACP (n-C16:0ACP) + Diphosphate  (cytosol)
   Genes: WP_089837088.1

45. Acyl-[acyl-carrier-protein] synthetase  (n-C16:1)
   Acyl carrier protein + ATP + Hexadecenoate (n-C16:1) => AMP + Cis-hexadec-9-enoyl-[acyl-carrier protein] (n-C16:1) + Diphosphate  (cytosol)
   Genes: WP_089837088.1

46. Acyl-[acyl-carrier-protein] synthetase  (n-C18:1)
   Acyl carrier protein + ATP + Octadecenoate (n-C18:1) => AMP + Cis-octadec-11-enoyl-[acyl-carrier protein] (n-C18:1) + Diphosphate  (cytosol)
   Genes: WP_089837088.1

47. Acyl-[acyl-carrier-protein] synthetase  (n-C18:0), EC 6.2.1.20
   Acyl carrier protein + ATP + Octadecanoate (n-C18:0) => AMP + Octadecanoyl-ACP (n-C18:0ACP) + Diphosphate  (cytosol)
   Genes: WP_089837088.1

48. Acyl-[acyl-carrier-protein] synthetase  (n-C12:0), EC 6.2.1.
   Acyl carrier protein + ATP + Dodecanoate (n-C12:0) => AMP + Dodecanoyl-ACP (n-C12:0ACP) + Diphosphate  (cytosol)
   Genes: WP_089837088.1

49. Acyl-[acyl-carrier-protein] synthetase  (n-C10:0), EC 6.2.1.20
   Acyl carrier protein + ATP + Decanoate (n-C10:0) => AMP + Decanoyl-ACP (n-C10:0ACP) + Diphosphate  (cytosol)
   Genes: WP_089837088.1

50. Acyl-[acyl-carrier-protein] synthetase  (n-C8:0), EC 6.2.1.
   Acyl carrier protein + ATP + Octanoate (n-C8:0) => AMP + Octanoyl-ACP (n-C8:0ACP) + Diphosphate  (cytosol)
   Genes: WP_089837088.1

51. Enoyl-[acyl-carrier-protein] reductase (NADPH) (n-C16:1), EC 1.3.1.10
   H+ + NADPH + Trans-3-cis-9-palmitoleoyl-[acyl-carrier protein] => Cis-hexadec-9-enoyl-[acyl-carrier protein] (n-C16:1) + NADP+  (cytosol)
   Genes: WP_089840321.1

52. Enoyl-[acyl-carrier-protein] reductase (NADPH) (n-C16:0), EC 1.3.1.10
   H+ + NADPH + Trans-Hexadec-2-enoyl-[acyl-carrier protein] => NADP+ + Palmitoyl-ACP (n-C16:0ACP)  (cytosol)
   Genes: WP_089840321.1

53. Enoyl-[acyl-carrier-protein] reductase (NADPH) (n-C14:0), EC 2.3.1.86
   H+ + NADPH + Trans-Tetradec-2-enoyl-[acyl-carrier protein] => Myristoyl-ACP (n-C14:0ACP) + NADP+  (cytosol)
   Genes: WP_089840321.1

54. Enoyl-[acyl-carrier-protein] reductase (NADPH) (n-C12:0), EC 2.3.1.86
   H+ + NADPH + Trans-Dodec-2-enoyl-[acyl-carrier protein] => Dodecanoyl-ACP (n-C12:0ACP) + NADP+  (cytosol)
   Genes: WP_089840321.1

55. Enoyl-[acyl-carrier-protein] reductase (NADPH) (n-C10:0), EC 2.3.1.86
   H+ + NADPH + Trans-Dec-2-enoyl-[acyl-carrier protein] => Decanoyl-ACP (n-C10:0ACP) + NADP+  (cytosol)
   Genes: WP_089840321.1

56. Trans-2-decenoyl-ACP isomerase
   Trans-Dec-2-enoyl-[acyl-carrier protein] <=> Cis-dec-3-enoyl-[acyl-carrier protein] (n-C10:1)  (cytosol)
   Genes: WP_089835546.1

57. 3-oxoacyl-[acyl-carrier-protein] synthase (n-C12:1), EC 2.3.1.41
   Cis-dec-3-enoyl-[acyl-carrier protein] (n-C10:1) + H+ + Malonyl-[acyl-carrier protein] => 3-oxo-cis-dodec-5-enoyl-[acyl-carrier protein] + Acyl carrier protein + CO2  (cytosol)
   Genes: WP_089835648.1 or WP_089837869.1 or WP_089842574.1

58. 3-oxoacyl-[acyl-carrier-protein] reductase (n-C12:1), EC 1.1.1.100
   3-oxo-cis-dodec-5-enoyl-[acyl-carrier protein] + H+ + NADPH => (R)-3-hydroxy-cis-dodec-5-enoyl-[acyl-carrier protein] + NADP+  (cytosol)
   Genes: WP_089835620.1 or WP_089836188.1 or WP_089838147.1 or WP_089839402.1 or WP_089841758.1

59. 3-hydroxyacyl-[acyl-carrier-protein] dehydratase (n-C12:1), EC 4.2.1.61
   (R)-3-hydroxy-cis-dodec-5-enoyl-[acyl-carrier protein] => H2O + Trans-3-cis-5-dodecenoyl-[acyl-carrier protein]  (cytosol)
   Genes: WP_089835546.1

60. Enoyl-[acyl-carrier-protein] reductase (NADH) (n-C12:1), EC 1.3.1.9
   H+ + NADH + Trans-3-cis-5-dodecenoyl-[acyl-carrier protein] => Cis-dodec-5-enoyl-[acyl-carrier protein] (n-C12:1) + NAD+  (cytosol)
   Genes: WP_089840321.1

61. 3-oxoacyl-[acyl-carrier-protein] synthase (n-C14:1), EC 2.3.1.41
   Cis-dodec-5-enoyl-[acyl-carrier protein] (n-C12:1) + H+ + Malonyl-[acyl-carrier protein] => 3-oxo-cis-myristol-7-eoyl-[acyl-carrier protein] + Acyl carrier protein + CO2  (cytosol)
   Genes: WP_089835648.1 or WP_089837869.1 or WP_089842574.1

62. 3-oxoacyl-[acyl-carrier-protein] reductase (n-C14:1), EC 1.1.1.100
   3-oxo-cis-myristol-7-eoyl-[acyl-carrier protein] + H+ + NADPH => (R)-3-hydroxy-cis-myristol-7-eoyl-[acyl-carrier protein] + NADP+  (cytosol)
   Genes: WP_089835620.1 or WP_089836188.1 or WP_089838147.1 or WP_089839402.1 or WP_089841758.1

63. 3-hydroxyacyl-[acyl-carrier-protein] dehydratase (n-C14:1), EC 4.2.1.61
   (R)-3-hydroxy-cis-myristol-7-eoyl-[acyl-carrier protein] => H2O + Trans-3-cis-7-myristoleoyl-[acyl-carrier protein]  (cytosol)
   Genes: WP_089835546.1

64. Enoyl-[acyl-carrier-protein] reductase (NADH) (n-C14:1), EC 1.3.1.9
   H+ + NADH + Trans-3-cis-7-myristoleoyl-[acyl-carrier protein] => NAD+ + Cis-tetradec-7-enoyl-[acyl-carrier protein] (n-C14:1)  (cytosol)
   Genes: WP_089840321.1

65. Enoyl-[acyl-carrier-protein] reductase (NADPH) (n-C14:1), EC 1.3.1.10
   H+ + NADPH + Trans-3-cis-7-myristoleoyl-[acyl-carrier protein] => NADP+ + Cis-tetradec-7-enoyl-[acyl-carrier protein] (n-C14:1)  (cytosol)
   Genes: WP_089840321.1

66. Enoyl-[acyl-carrier-protein] reductase (NADPH) (n-C12:1), EC 1.3.1.10
   H+ + NADPH + Trans-3-cis-5-dodecenoyl-[acyl-carrier protein] => Cis-dodec-5-enoyl-[acyl-carrier protein] (n-C12:1) + NADP+  (cytosol)
   Genes: WP_089840321.1

67. Enoyl-[acyl-carrier-protein] reductase (NADPH) (n-C8:0), EC 2.3.1.86
   H+ + NADPH + Trans-Oct-2-enoyl-[acyl-carrier protein] => NADP+ + Octanoyl-ACP (n-C8:0ACP)  (cytosol)
   Genes: WP_089840321.1

68. Enoyl-[acyl-carrier-protein] reductase (NADPH) (n-C6:0), EC 2.3.1.86
   H+ + NADPH + Trans-Hex-2-enoyl-[acyl-carrier protein] => Hexanoyl-ACP (n-C6:0ACP) + NADP+  (cytosol)
   Genes: WP_089840321.1

69. Enoyl-[acyl-carrier-protein] reductase (NADPH) (n-C4:0), EC 2.3.1.86
   But-2-enoyl-[acyl-carrier protein] + H+ + NADPH => Butyryl-ACP (n-C4:0ACP) + NADP+  (cytosol)
   Genes: WP_089840321.1

70. D-alanine-D-alanine ligase (reversible), EC 6.3.2.4
   2 D-Alanine + ATP <=> ADP + D-Alanyl-D-alanine + H+ + Phosphate  (cytosol)
   Genes: WP_089836366.1 or WP_089839562.1

71. UDP-N-acetylmuramoyl-L-alanyl-D-glutamyl-meso-2,6-diaminopimeloyl-D-alanyl-D-alanine synthetase, EC 6.3.2.10
   D-Alanyl-D-alanine + ATP + UDP-N-acetylmuramoyl-L-alanyl-D-gamma-glutamyl-meso-2,6-diaminopimelate => ADP + H+ + Phosphate + UDP-N-acetylmuramoyl-L-alanyl-D-glutamyl-meso-2,6-diaminopimeloyl-D-alanyl-D-alanine  (cytosol)
   Genes: WP_089838797.1

72. Phospho-N-acetylmuramoyl-pentapeptide-transferase (meso-2,6-diaminopimelate), EC 2.7.8.13
   Undecaprenyl phosphate + UDP-N-acetylmuramoyl-L-alanyl-D-glutamyl-meso-2,6-diaminopimeloyl-D-alanyl-D-alanine => Undecaprenyl-diphospho-N-acetylmuramoyl-L-alanyl-D-glutamyl-meso-2,6-diaminopimeloyl-D-alanyl-D-alanine + UMP  (cytosol)
   Genes: WP_089839277.1

73. UDP-N-acetylglucosamine-N-acetylmuramyl-(pentapeptide)pyrophosphoryl-undecaprenol N-acetylglucosamine transferase, EC 2.4.1.227
   UDP-N-acetyl-D-glucosamine + Undecaprenyl-diphospho-N-acetylmuramoyl-L-alanyl-D-glutamyl-meso-2,6-diaminopimeloyl-D-alanyl-D-alanine => H+ + Undecaprenyl-diphospho-N-acetylmuramoyl-(N-acetylglucosamine)-L-ala-D-glu-meso-2,6-diaminopimeloyl-D-ala-D-ala + UDP  (cytosol)
   Genes: WP_089841787.1

74. Ethanolamine ammonia-lyase, EC 4.3.1.7
   Ethanolamine => Acetaldehyde + Ammonium  (cytosol)
   Genes: WP_089836337.1 and WP_089836339.1

75. Fatty-acid-CoA thioesterase (decanoate), EC 3.1.2.2
   Decanoyl-CoA (n-C10:0CoA) + H2O => CoA + Decanoate (n-C10:0) + H+  (cytosol)

76. Fatty-acid-CoA thioesterase (hexadecanoate), EC 3.1.2.22
   H2O + Palmitoyl-CoA (n-C16:0CoA) => CoA + H+ + Hexadecanoate (n-C16:0)  (cytosol)
   Genes: WP_089838816.1

77. Fatty-acid-CoA thioesterase (octanoate)
   H2O + Octanoyl-CoA (n-C8:0CoA) => CoA + H+ + Octanoate (n-C8:0)  (cytosol)

78. Fatty-acid-CoA ligase (tetradecanoate transport via vectoral Co-A coupling)
   ATP [cytosol] + CoA [cytosol] + H+ [periplasm] + Tetradecanoate (n-C14:0) [periplasm] => AMP [cytosol] + H+ [cytosol] + Diphosphate [cytosol] + Tetradecanoyl-CoA (n-C14:0CoA) [cytosol]

79. Fatty-acid-CoA thioesterase (tetradecanoate), EC 3.1.2.2
   H2O + Tetradecanoyl-CoA (n-C14:0CoA) => CoA + H+ + Tetradecanoate (n-C14:0)  (cytosol)
   Genes: WP_089838816.1

80. Fatty-acid-CoA ligase (tetradecenoate transport via vectoral Co-A coupling)
   ATP [cytosol] + CoA [cytosol] + H+ [periplasm] + Tetradecenoate (n-C14:1) [periplasm] => AMP [cytosol] + H+ [cytosol] + Diphosphate [cytosol] + Tetradecenoyl-CoA (n-C14:1CoA) [cytosol]

81. Fatty-acid-CoA ligase (hexadecenoate transport via vectoral Co-A coupling)
   ATP [cytosol] + CoA [cytosol] + H+ [periplasm] + Hexadecenoate (n-C16:1) [periplasm] => AMP [cytosol] + H+ [cytosol] + Hexadecenoyl-CoA (n-C16:1CoA) [cytosol] + Diphosphate [cytosol]

82. Fatty-acid-CoA thioesterase (hexadecenoate)
   H2O + Hexadecenoyl-CoA (n-C16:1CoA) => CoA + H+ + Hexadecenoate (n-C16:1)  (cytosol)
   Genes: WP_089838816.1

83. Glucosamine-1-phosphate N-acetyltransferase, EC 2.3.1.157
   Acetyl-CoA + D-Glucosamine 1-phosphate => N-Acetyl-D-glucosamine 1-phosphate + CoA + H+  (cytosol)
   Genes: WP_089837694.1 or WP_089841895.1

84. UDP-N-acetylglucosamine diphosphorylase, EC 2.7.7.23
   N-Acetyl-D-glucosamine 1-phosphate + H+ + UTP => Diphosphate + UDP-N-acetyl-D-glucosamine  (cytosol)
   Genes: WP_089837694.1 or WP_089841895.1

85. UDP-N-acetylglucosamine 1-carboxyvinyltransferase, EC 2.5.1.7
   Phosphoenolpyruvate + UDP-N-acetyl-D-glucosamine => Phosphate + UDP-N-acetyl-3-O-(1-carboxyvinyl)-D-glucosamine  (cytosol)
   Genes: WP_089838523.1

86. UDP-N-acetylenolpyruvoylglucosamine reductase, EC 1.3.1.98
   H+ + NADPH + UDP-N-acetyl-3-O-(1-carboxyvinyl)-D-glucosamine => NADP+ + UDP-N-acetylmuramate  (cytosol)
   Genes: WP_089841037.1

87. UDP-N-acetylmuramoyl-L-alanine synthetase, EC 6.3.2.8
   L-Alanine + ATP + UDP-N-acetylmuramate => ADP + H+ + Phosphate + UDP-N-acetylmuramoyl-L-alanine  (cytosol)
   Genes: WP_089841233.1

88. UDP-N-acetylmuramoyl-L-alanyl-D-glutamate synthetase, EC 6.3.2.9
   ATP + D-Glutamate + UDP-N-acetylmuramoyl-L-alanine => ADP + H+ + Phosphate + UDP-N-acetylmuramoyl-L-alanyl-D-glutamate  (cytosol)
   Genes: WP_089839278.1

89. UDP-N-acetylmuramoyl-L-alanyl-D-glutamyl-meso-2,6-diaminopimelate synthetase, EC 6.3.2.13
   Meso-2,6-Diaminoheptanedioate + ATP + UDP-N-acetylmuramoyl-L-alanyl-D-glutamate => ADP + H+ + Phosphate + UDP-N-acetylmuramoyl-L-alanyl-D-gamma-glutamyl-meso-2,6-diaminopimelate  (cytosol)
   Genes: WP_089838796.1

90. Alpha-D-glucose cytidylyltransferase, EC 2.7.7.33
   CTP + D-Glucose 1-phosphate + H+ <=> Diphosphate + CDP-glucose  (cytosol)
   Genes: WP_089838462.1

91. CDP glucose 4 6 dehydratase, EC 4.2.1.45
   CDP-glucose => H2O + CDP-4-dehydro-6-deoxy-D-glucose  (cytosol)

92. CDP 4 dehydro 6 deoxyglucose reductase
   H+ + NADH + CDP-4-dehydro-6-deoxy-D-glucose => H2O + NAD+ + CDP-4-dehydro-3-6-dideoxy-D-glucose  (cytosol)

93. CDP abequose synthase
   H+ + NADH + CDP-4-dehydro-3-6-dideoxy-D-glucose => NAD+ + CDP-abequose  (cytosol)

94. Abequosyl transferase
   CDP-abequose + Undecaprenyl diphosphate galactose-rhamnose-mannose => CDP + H+ + Undecaprenyl diphosphate galactose-rhamnose-mannose-abequose  (cytosol)

95. O-antigen Acetyl-Transferase
   Acetyl-CoA + Undecaprenyl diphosphate galactose-rhamnose-mannose-abequose => CoA + Undecaprenyl diphosphate galactose-rhamnose-mannose-abequose-acetyl  (cytosol)

96. Glucose-1-phosphate thymidylyltransferase, EC 2.7.7.24
   DTTP + D-Glucose 1-phosphate + H+ => DTDPglucose + Diphosphate  (cytosol)
   Genes: WP_089837125.1 or WP_089838462.1

97. DTDPglucose 4,6-dehydratase, EC 4.2.1.46
   DTDPglucose => DTDP-4-dehydro-6-deoxy-D-glucose + H2O  (cytosol)
   Genes: WP_089837123.1 or WP_089838458.1

98. DTDP-4-dehydrorhamnose 3,5-epimerase, EC 5.1.3.13
   DTDP-4-dehydro-6-deoxy-D-glucose => DTDP-4-dehydro-6-deoxy-L-mannose  (cytosol)
   Genes: WP_089837139.1

99. DTDP-4-dehydrorhamnose reductase, EC 1.1.1.133
   DTDP-4-dehydro-6-deoxy-L-mannose + H+ + NADPH => DTDP-L-rhamnose + NADP+  (cytosol)
   Genes: WP_089841498.1

100. Rhamnosyl transferase
   DTDP-L-rhamnose + Undecaprenyl diphosphate galactose => DTDP + H+ + Undecaprenyl diphosphate galactose-rhamnose  (cytosol)

101. Mannosyl transferase
   GDP-D-mannose + Undecaprenyl diphosphate galactose-rhamnose => GDP + H+ + Undecaprenyl diphosphate galactose-rhamnose-mannose  (cytosol)

102. UTP-glucose-1-phosphate uridylyltransferase (irreversible), EC 2.7.7.9
   D-Glucose 1-phosphate + H+ + UTP => Diphosphate + UDPglucose  (cytosol)
   Genes: WP_089836920.1

103. UDPglucose 6-dehydrogenase, EC 1.1.1.22
   H2O + 2 NAD+ + UDPglucose => 3 H+ + 2 NADH + UDP-D-glucuronate  (cytosol)
   Genes: WP_089839535.1 or WP_089840080.1

104. Glutamine-fructose-6-phosphate transaminase, EC 2.6.1.16
   D-Fructose 6-phosphate + L-Glutamine => D-Glucosamine 6-phosphate + L-Glutamate  (cytosol)
   Genes: WP_089837884.1 or WP_089839382.1

105. Phosphoglucosamine mutase, EC 5.4.2.10
   D-Glucosamine 1-phosphate <=> D-Glucosamine 6-phosphate  (cytosol)
   Genes: WP_089838334.1 or WP_089843742.1

106. Glutamate racemase, EC 5.1.1.3
   D-Glutamate <=> L-Glutamate  (cytosol)
   Genes: WP_089840311.1

107. Myo-inositol 1-phosphatase, EC 3.1.3.25
   H2O + 1D-myo-Inositol 1-phosphate => Myo-Inositol + Phosphate  (cytosol)

108. Undecaprenyl-diphosphatase
   H2O + Undecaprenyl diphosphate => H+ + Phosphate + Undecaprenyl phosphate  (cytosol)
   Genes: WP_089843517.1

109. Undecaprenol-phosphate galactosephosphotransferase
   2 H+ + Undecaprenyl phosphate + UDPgalactose => UMP + Undecaprenyl diphosphate galactose  (cytosol)

110. Undecaprenyl phosphate 4-amino-4-deoxy L-arabinose synthase
   Undecaprenyl phosphate + Uridine 5''-diphospho-{beta}-4-deoxy-4-amino-L-arabinose => Undecaprenyl phosphate-4-amino-4-deoxy-L-arabinose + UDP  (cytosol)
   Genes: WP_089840640.1

111. Undecaprenyl-diphosphatase (periplasm)
   H2O + Undecaprenyl diphosphate => H+ + Phosphate + Undecaprenyl phosphate  (extracellular space)
   Genes: WP_089843517.1

112. GDP-mannose phyrophosphatase, EC 3.6.1.21
   GDP-D-mannose + H2O => GMP + 2 H+ + D-Mannose 1-phosphate  (cytosol)

113. Mannose-1-phosphate guanylyltransferase (GDP), EC 2.7.7.22
   GDP + H+ + D-Mannose 1-phosphate => GDP-D-mannose + Phosphate  (cytosol)
   Genes: WP_089838163.1

Genes: WP_089835546.1, WP_089835620.1, WP_089836188.1, WP_089838147.1, WP_089839402.1, WP_089841758.1, WP_089835648.1, WP_089837869.1, WP_089842574.1, WP_089837088.1, WP_089836366.1, WP_089839562.1, WP_089840321.1, WP_089836337.1, WP_089836339.1, WP_089838816.1, WP_089837694.1, WP_089841895.1, WP_089838462.1, WP_089837125.1, WP_089836920.1, WP_089837884.1, WP_089839382.1, WP_089840311.1, WP_089838163.1, WP_089839277.1, WP_089838334.1, WP_089843742.1, WP_089837139.1, WP_089841498.1, WP_089837123.1, WP_089838458.1, WP_089838796.1, WP_089838523.1, WP_089841787.1, WP_089839278.1, WP_089841233.1, WP_089841037.1, WP_089843517.1, WP_089839535.1, WP_089840080.1, WP_089838797.1, WP_089840640.1